Pathway: Ribosome - Microbacterium oryzae
KEGG pathway moj03010
Organism: Microbacterium oryzae (Prokaryotes > Bacteria > Actinomycetota > Microbacterium)
The steps and any description are KEGG's general ones. This genome's genes are matched to them by orthology.
Class: Genetic Information Processing > Translation

[Genes]
  D7D94_06035: 23S ribosomal RNA [K01980]
  D7D94_12440: 23S ribosomal RNA [K01980]
  D7D94_13650: 23S ribosomal RNA [K01980]
  rrf (D7D94_06030): 5S ribosomal RNA [K01985]
  rrf (D7D94_12445): 5S ribosomal RNA [K01985]
  rrf (D7D94_13655): 5S ribosomal RNA [K01985]
  D7D94_05235: 30S ribosomal protein S1 [K02945]
  rpsB (D7D94_04135): 30S ribosomal protein S2 [K02967]
  D7D94_07485: 30S ribosomal protein S3 [K02982]
  D7D94_03975: 30S ribosomal protein S4 [K02986]
  D7D94_07435: 30S ribosomal protein S5 [K02988]
  D7D94_11515: 30S ribosomal protein S6 [K02990]
  D7D94_07905: 30S ribosomal protein S7 [K02992]
  D7D94_07450: 30S ribosomal protein S8 [K02994]
  D7D94_07295: 30S ribosomal protein S9 [K02996]
  D7D94_07520: 30S ribosomal protein S10 [K02946]
  D7D94_07385: 30S ribosomal protein S11 [K02948]
  D7D94_07910: 30S ribosomal protein S12 [K02950]
  D7D94_07390: 30S ribosomal protein S13 [K02952]
  D7D94_09975: 30S ribosomal protein S14 [K02954]
  D7D94_06350: 30S ribosomal protein S15 [K02956]
  D7D94_04225: 30S ribosomal protein S16 [K02959]
  D7D94_07470: 30S ribosomal protein S17 [K02961]
  rpsR (D7D94_11525): 30S ribosomal protein S18 [K02963]
  D7D94_07495: 30S ribosomal protein S19 [K02965]
  D7D94_03275: 30S ribosomal protein S20 [K02968]
  D7D94_13190: 50S ribosomal protein L1 [K02863]
  D7D94_07500: 50S ribosomal protein L2 [K02886]
  D7D94_07515: 50S ribosomal protein L3 [K02906]
  D7D94_07510: 50S ribosomal protein L4 [K02926]
  D7D94_07455: 50S ribosomal protein L5 [K02931]
  D7D94_07445: 50S ribosomal protein L6 [K02933]
  D7D94_11530: 50S ribosomal protein L9 [K02939]
  D7D94_13210: 50S ribosomal protein L10 [K02864]
  rplK (D7D94_13185): 50S ribosomal protein L11 [K02867]
  D7D94_13215: 50S ribosomal protein L7/L12 [K02935]
  D7D94_07300: 50S ribosomal protein L13 [K02871]
  D7D94_07465: 50S ribosomal protein L14 [K02874]
  D7D94_07425: 50S ribosomal protein L15 [K02876]
  D7D94_07480: 50S ribosomal protein L16 [K02878]
  D7D94_07375: 50S ribosomal protein L17 [K02879]
  D7D94_07440: 50S ribosomal protein L18 [K02881]
  D7D94_04195: 50S ribosomal protein L19 [K02884]
  D7D94_06125: 50S ribosomal protein L20 [K02887]
  rplU (D7D94_02605): 50S ribosomal protein L21 [K02888]
  D7D94_07490: 50S ribosomal protein L22 [K02890]
  D7D94_07505: 50S ribosomal protein L23 [K02892]
  D7D94_07460: 50S ribosomal protein L24 [K02895]
  D7D94_01075: 50S ribosomal protein L25/general stress protein Ctc [K02897]
  D7D94_02610: 50S ribosomal protein L27 [K02899]
  rpmB (D7D94_09985): 50S ribosomal protein L28 [K02902]
  D7D94_07475: 50S ribosomal protein L29 [K02904]
  D7D94_07430: 50S ribosomal protein L30 [K02907]
  D7D94_04930: type
  rpmF (D7D94_04390): 50S ribosomal protein L32 [K02911]
  rpmG (D7D94_09980): 50S ribosomal protein L33 [K02913]
  D7D94_10550: 50S ribosomal protein L34 [K02914]
  D7D94_06130: 50S ribosomal protein L35 [K02916]
  D7D94_07395: 50S ribosomal protein L36 [K02919]
